# Ribosome - Tenacibaculum maritimum
KEGG pathway tmar03010
Organism: Tenacibaculum maritimum (Prokaryotes > Bacteria > Bacteroidota > Tenacibaculum)
Genes are placed on KEGG's reference pathway by orthology. The organism may not use every step.
Class: Genetic Information Processing > Translation

Genes:
rpsA (MARIT_1611): 30S ribosomal subunit protein S1 [K02945]
rpsB (MARIT_0399): 30S ribosomal subunit protein S2 [K02967]
rpsC (MARIT_2364): 30S ribosomal subunit protein S3 [K02982]
rpsD (MARIT_2346): 30S ribosomal subunit protein S4 [K02986]
rpsE (MARIT_2353): 30S ribosomal subunit protein S5 [K02988]
rpsF (MARIT_1759): 30S ribosomal subunit protein S6 [K02990]
rpsG (MARIT_2373): 30S ribosomal subunit protein S7 [K02992]
rpsH (MARIT_2356): 30S ribosomal subunit protein S8 [K02994]
rpsI (MARIT_0400): 30S ribosomal subunit protein S9 [K02996]
rpsJ (MARIT_2371): 30S ribosomal subunit protein S10 [K02946]
rpsK (MARIT_2347): 30S ribosomal subunit protein S11 [K02948]
rpsL (MARIT_2374): 30S ribosomal subunit protein S12 [K02950]
rpsM (MARIT_2348): 30S ribosomal subunit protein S13 [K02952]
rpsN (MARIT_2357): 30S ribosomal subunit protein S14 [K02954]
rpsO (MARIT_2644): 30S ribosomal subunit protein S15 [K02956]
rpsP (MARIT_2837): 30S ribosomal subunit protein S16 [K02959]
rpsQ (MARIT_2361): 30S ribosomal subunit protein S17 [K02961]
rpsR (MARIT_1758): 30S ribosomal subunit protein S18 [K02963]
rpsS (MARIT_2366): 30S ribosomal subunit protein S19 [K02965]
rpsT (MARIT_0586): 30S ribosomal protein S20 [K02968]
rpsU (MARIT_0970): 30S ribosomal subunit S21 [K02970]
rplA (MARIT_0977): 50S ribosomal subunit protein L1 [K02863]
rplB (MARIT_2367): 50S ribosomal subunit protein L2 [K02886]
rplC (MARIT_2370): 50S ribosomal subunit protein L3 [K02906]
rplD (MARIT_2369): 50S ribosomal subunit protein L4 [K02926]
rplE (MARIT_2358): 50S ribosomal subunit protein L5 [K02931]
rplF (MARIT_2355): 50S ribosomal subunit protein L6 [K02933]
rplL (MARIT_0979): 50S ribosomal subunit protein L7/L12 [K02935]
rplI (MARIT_1757): 50S ribosomal subunit protein L9 [K02939]
rplJ (MARIT_0978): 50S ribosomal subunit protein L10 [K02864]
rplK (MARIT_0976): 50S ribosomal subunit protein L11 [K02867]
rplM (MARIT_0401): 50S ribosomal subunit protein L13 [K02871]
rplN (MARIT_2360): 50S ribosomal subunit protein L14 [K02874]
rplO (MARIT_2351): 50S ribosomal subunit protein L15 [K02876]
rplP (MARIT_2363): 50S ribosomal subunit protein L16 [K02878]
rplQ (MARIT_2344): 50S ribosomal subunit protein L17 [K02879]
rplR (MARIT_2354): 50S ribosomal subunit protein L18 [K02881]
rplS (MARIT_2137): 50S ribosomal subunit protein L19 [K02884]
rplT (MARIT_2569): 50S ribosomal subunit protein L20 [K02887]
rplU (MARIT_0122): 50S ribosomal subunit protein L21 [K02888]
rplV (MARIT_2365): 50S ribosomal subunit protein L22 [K02890]
rplW (MARIT_2368): 50S ribosomal subunit protein L23 [K02892]
rplX (MARIT_2359): 50S ribosomal subunit protein L24 [K02895]
rplY (MARIT_0072): 50S ribosomal subunit protein L25 [K02897]
rpmA (MARIT_0123): 50S ribosomal subunit protein L27 [K02899]
rpmB (MARIT_2314): 50S ribosomal subunit protein L28 [K02902]
rpmC (MARIT_2362): 50S ribosomal subunit protein L29 [K02904]
rpmD (MARIT_2352): 50S ribosomal subunit protein L30 [K02907]
rpmE (MARIT_0986): 50S ribosomal subunit protein L31 type B [K02909]
rpmF (MARIT_0313): 50S ribosomal subunit protein L32 [K02911]
rpmG (MARIT_2313): 50S ribosomal subunit protein L33 [K02913]
rpmH (MARIT_CDS2039979R): 50S ribosomal subunit protein L34 [K02914]
rpmI (MARIT_2568): 50S ribosomal subunit protein L35 [K02916]
rpmJ (MARIT_CDS2516844R): 50S ribosomal subunit protein L36 [K02919]
MARIT_16S_RRNA_2: ribosomal RNA 16S ribosomal RNA [K01977]
MARIT_16S_RRNA_3: ribosomal RNA 16S ribosomal RNA [K01977]
MARIT_16S_RRNA_4: ribosomal RNA 16S ribosomal RNA [K01977]
MARIT_16S_RRNA_1: ribosomal RNA 16S ribosomal RNA [K01977]
MARIT_16S_RRNA_5: ribosomal RNA 16S ribosomal RNA [K01977]
MARIT_16S_RRNA_6: ribosomal RNA 16S ribosomal RNA [K01977]
MARIT_23S_RRNA_1: ribosomal RNA 23S ribosomal RNA [K01980]
MARIT_23S_RRNA_2: ribosomal RNA 23S ribosomal RNA [K01980]
MARIT_23S_RRNA_5: ribosomal RNA 23S ribosomal RNA [K01980]
MARIT_23S_RRNA_4: ribosomal RNA 23S ribosomal RNA [K01980]
MARIT_23S_RRNA_6: ribosomal RNA 23S ribosomal RNA [K01980]
MARIT_23S_RRNA_3: ribosomal RNA 23S ribosomal RNA [K01980]
MARIT_5S_RRNA_1: ribosomal RNA 5S ribosomal RNA [K01985]
MARIT_5S_RRNA_2: ribosomal RNA 5S ribosomal RNA [K01985]
MARIT_5S_RRNA_5: ribosomal RNA 5S ribosomal RNA [K01985]
MARIT_5S_RRNA_4: ribosomal RNA 5S ribosomal RNA [K01985]
MARIT_5S_RRNA_6: ribosomal RNA 5S ribosomal RNA [K01985]
MARIT_5S_RRNA_3: ribosomal RNA 5S ribosomal RNA [K01985]
